XMP biosynthesis via de novo pathway in Lepeophtheirus salmonis

Class: Purine metabolism. Proteins placed by automatic annotation (unreviewed entries).

Sub-pathway: XMP from IMP
Step 1 of 1: IMP dehydrogenase (EC 1.1.1.205). Genes: LSAA_6238 (A0A7R8CN06)
  IMP + NAD(+) + H2O = XMP + NADH + H(+) [RHEA:11708]
